S-adenosyl-L-methionine biosynthesis in Chromatium okenii

Class: Amino-acid biosynthesis. Proteins placed by automatic annotation (unreviewed entries).

Sub-pathway: S-adenosyl-L-methionine from L-methionine
Step 1 of 1: methionine adenosyltransferase (EC 2.5.1.6). Genes: metK (CXB77_01230, A0A2S7XVM5)
  L-methionine + ATP + H2O = S-adenosyl-L-methionine + phosphate + diphosphate [RHEA:21080]
